Galactose metabolism in Alteromonas hispanica

Class: Carbohydrate metabolism. Proteins placed by automatic annotation (unreviewed entries).

Member: galactokinase (EC 2.7.1.6). Genes: galK (GTW09_10820, A0A6L9MVK1)
  alpha-D-galactose + ATP = alpha-D-galactose 1-phosphate + ADP + H(+) [RHEA:13553]
Member: UDP-glucose--hexose-1-phosphate uridylyltransferase (EC 2.7.7.12). Genes: GTW09_10825 (A0A6L9MV47)
  alpha-D-galactose 1-phosphate + UDP-alpha-D-glucose = alpha-D-glucose 1-phosphate + UDP-alpha-D-galactose [RHEA:13989]
Member: UDP-glucose 4-epimerase (EC 5.1.3.2). Genes: galE (GTW09_03395, A0A6L9MQN6)
  UDP-alpha-D-glucose = UDP-alpha-D-galactose [RHEA:22168]
